Ergothioneine biosynthesis in Amycolatopsis keratiniphila

Class: Amino-acid biosynthesis. Proteins placed by automatic annotation (unreviewed entries).

Member: glutamate--cysteine ligase (EC 6.3.2.2). Genes: gshA (AORI_3752, R4T5P1)
  L-cysteine + L-glutamate + ATP = gamma-L-glutamyl-L-cysteine + ADP + phosphate + H(+) [RHEA:13285]
Member: L-histidine N(alpha)-methyltransferase (EC 2.1.1.44). Genes: egtD (AORI_3755, R4SUY0)
  L-histidine + 3 S-adenosyl-L-methionine = hercynine + 3 S-adenosyl-L-homocysteine + 3 H(+) [RHEA:38471]
Member: gamma-glutamyl hercynylcysteine S-oxide synthase (EC 1.14.99.50). Genes: egtB (AORI_3753, R4T6S9)
  gamma-L-glutamyl-L-cysteine + hercynine + O2 = gamma-L-glutamyl-hercynylcysteine S-oxide + H2O [RHEA:42672]
Member: gamma-glutamyl hercynylcysteine S-oxide hydrolase (EC 3.5.1.118). Genes: egtC (AORI_3754, R4SSF4)
  gamma-L-glutamyl-hercynylcysteine S-oxide + H2O = S-(hercyn-2-yl)-L-cysteine S-oxide + L-glutamate [RHEA:42684]
